L-tryptophan biosynthesis in Cellulosimicrobium funkei

Class: Amino-acid biosynthesis. Proteins placed by automatic annotation (unreviewed entries).

Sub-pathway: L-tryptophan from chorismate
Step 1 of 5: anthranilate synthase (EC 4.1.3.27). Genes: trpE (SAMN05518682_1905, A0A1N6RFQ3)
  chorismate + L-glutamine = anthranilate + pyruvate + L-glutamate + H(+) [RHEA:21732]
Step 2 of 5: anthranilate phosphoribosyltransferase (EC 2.4.2.18). Genes: trpD (SAMN05518682_1706, A0A1N6R5C5)
  N-(5-phospho-beta-D-ribosyl)anthranilate + diphosphate = 5-phospho-alpha-D-ribose 1-diphosphate + anthranilate [RHEA:11768]
Step 4 of 5: indole-3-glycerol-phosphate synthase (EC 4.1.1.48). Genes: trpC (SAMN05518682_1910, A0A1N6RFY0)
  1-(2-carboxyphenylamino)-1-deoxy-D-ribulose 5-phosphate + H(+) = (1S,2R)-1-C-(indol-3-yl)glycerol 3-phosphate + CO2 + H2O [RHEA:23476]
Step 5 of 5: tryptophan synthase (EC 4.2.1.20). Genes: trpB (SAMN05518682_1911, A0A1N6RG52), trpA (SAMN05518682_1912, A0A1N6RG71), trpB (SAMN05518682_3796, A0A1N6W2E6)
  (1S,2R)-1-C-(indol-3-yl)glycerol 3-phosphate + L-serine = D-glyceraldehyde 3-phosphate + L-tryptophan + H2O [RHEA:10532]
